Lus10002900.g targets
Linum usitatissimum, PlantRegMap

Method: promoter motif matches that lie in conserved elements or pass the FunTFBS conservation filter

Targets with a functional binding site (FunTFBS) (27):
Lus10000693.g, Lus10000829.g, Lus10001254.g, Lus10002024.g, Lus10002025.g, Lus10004155.g, Lus10004712.g, Lus10005628.g, Lus10007314.g, Lus10010549.g, Lus10011797.g, Lus10014061.g, Lus10014259.g, Lus10016156.g, Lus10016234.g, Lus10018007.g, Lus10019387.g, Lus10019672.g, Lus10021552.g, Lus10028266.g, Lus10028826.g, Lus10037371.g, Lus10037372.g, Lus10038089.g, Lus10040657.g,
Lus10041346.g, Lus10041347.g
